Organism: Citrus clementina
Source: MapMan bin assignment (PLAZA 5.0)

Genes assigned to this bin (1):
- LOC18048219 (DNA polymerase I)

MapMan bin: Cell cycle organisation > organellar DNA replication > RNA primer removal > mitochondrial RNA exonuclease
Identifier: 13.5.6.2
Parent bin: Cell cycle organisation > organellar DNA replication > RNA primer removal
